8128 (GEMsforTrophicLevels): Fatty acid biosynthesis (unsaturated)
Organism: Oreochromis niloticus
32 reactions and 18 genes.

1. HMR_2305, EC 2.3.1.199
   H+ + malonyl-CoA + oleoyl-CoA -> 3-oxo-11-cis-eicosenoyl-CoA + CO2 + CoA  (cytosol)
   Genes: elovl6 or elovl1b or elovl6l or elovl4a or elovl5 or elovl1a or elovl7a or LOC100695278 or LOC100697613
   Evidence: PMID 10970790

2. HMR_2307, EC 1.1.1.330
   3-oxo-11-cis-eicosenoyl-CoA + H+ + NADPH -> 3(S)-hydroxy-11-cis-eicosenoyl-CoA + NADP+  (cytosol)
   Genes: hsd17b12a or hsd17b12b
   Evidence: PMID 10970790

3. HMR_2309, EC 4.2.1.134
   3(S)-hydroxy-11-cis-eicosenoyl-CoA -> H2O + trans,cis-2,11-eicosadienoyl-CoA  (cytosol)
   Genes: hacd1 or LOC100702753 or hacd3 or higd2a or hacd2
   Evidence: PMID 10970790

4. HMR_2311, EC 1.3.1.93
   H+ + NADPH + trans,cis-2,11-eicosadienoyl-CoA -> (11Z)-eicosenoyl-CoA + NADP+  (cytosol)
   Genes: tecra or tecrb
   Evidence: PMID 10970790

5. HMR_2315, EC 2.3.1.199
   (11Z)-eicosenoyl-CoA + H+ + malonyl-CoA -> 3-oxo-13cis-docosenoyl-CoA + CO2 + CoA  (cytosol)
   Genes: elovl6 or elovl1b or elovl6l or elovl4a or elovl5 or elovl1a or elovl7a or LOC100695278 or LOC100697613
   Evidence: PMID 10970790

6. HMR_2317, EC 1.1.1.330
   3-oxo-13cis-docosenoyl-CoA + H+ + NADPH -> 3(S)-hydroxy-13-cis-docosenoyl-CoA + NADP+  (cytosol)
   Genes: hsd17b12a or hsd17b12b
   Evidence: PMID 10970790

7. HMR_2319, EC 4.2.1.134
   3(S)-hydroxy-13-cis-docosenoyl-CoA -> H2O + trans,cis-2,13-docosadienoyl-CoA  (cytosol)
   Genes: hacd1 or LOC100702753 or hacd3 or higd2a or hacd2
   Evidence: PMID 10970790

8. HMR_2321, EC 1.3.1.93
   H+ + NADPH + trans,cis-2,13-docosadienoyl-CoA -> (13Z)-docosenoyl-CoA + NADP+  (cytosol)
   Genes: tecra or tecrb
   Evidence: PMID 10970790

9. HMR_2324, EC 2.3.1.199
   (13Z)-docosenoyl-CoA + H+ + malonyl-CoA -> 3-oxo-cis-15-tetracosaenoyl-CoA + CO2 + CoA  (cytosol)
   Genes: elovl6 or elovl1b or elovl6l or elovl4a or elovl5 or elovl1a or elovl7a or LOC100695278 or LOC100697613
   Evidence: PMID 10970790

10. HMR_2326, EC 1.1.1.330
   3-oxo-cis-15-tetracosaenoyl-CoA + H+ + NADPH -> 3(S)-hydroxy-cis-15-tetracosaenoyl-CoA + NADP+  (cytosol)
   Genes: hsd17b12a or hsd17b12b
   Evidence: PMID 10970790

11. HMR_2328, EC 4.2.1.134
   3(S)-hydroxy-cis-15-tetracosaenoyl-CoA -> H2O + trans,cis-2,15-tetracosadienoyl-CoA  (cytosol)
   Genes: hacd1 or LOC100702753 or hacd3 or higd2a or hacd2
   Evidence: PMID 10970790

12. HMR_2330, EC 1.3.1.93
   H+ + NADPH + trans,cis-2,15-tetracosadienoyl-CoA -> (15Z)-tetracosenoyl-CoA + NADP+  (cytosol)
   Genes: tecra or tecrb
   Evidence: PMID 10970790

13. Very-Long-Chain 3-Oxoacyl Coenzyme A Synthase, EC 2.3.1.199
   (15Z)-tetracosenoyl-CoA + H+ + malonyl-CoA -> 3-oxo-hexacosenoyl-CoA + CO2 + CoA  (cytosol)
   Genes: elovl6 or elovl1b or elovl6l or elovl4a or elovl5 or elovl1a or elovl7a or LOC100695278 or LOC100697613
   Evidence: PMID 10970790

14. Very-Long-Chain 3-Oxoacyl Coenzyme A Reductase, EC 1.1.1.330
   3-oxo-hexacosenoyl-CoA + H+ + NADPH -> 3(S)-hydroxy-hexacosenoyl-CoA + NADP+  (cytosol)
   Genes: hsd17b12a or hsd17b12b
   Evidence: PMID 10970790

15. Very-Long-Chain (3R)-3-Hydroxyacyl Coenzyme A Dehydratase, EC 4.2.1.134
   3(S)-hydroxy-hexacosenoyl-CoA -> H2O + trans,cis-2,17-hexacosadienoyl-CoA  (cytosol)
   Genes: hacd1 or LOC100702753 or hacd3 or higd2a or hacd2
   Evidence: PMID 10970790

16. Very-Long-Chain Enoyl Coenzyme A Reductase, EC 1.3.1.93
   H+ + NADPH + trans,cis-2,17-hexacosadienoyl-CoA -> hexacosenoyl-CoA + NADP+  (cytosol)
   Genes: tecra or tecrb
   Evidence: PMID 10970790

17. Very-Long-Chain 3-Oxoacyl Coenzyme A Synthase, EC 2.3.1.199
   cis-vaccenoyl-CoA + H+ + malonyl-CoA -> 3-oxo-13-cis-eicosenoyl-CoA + CO2 + CoA  (cytosol)
   Genes: elovl6 or elovl1b or elovl6l or elovl4a or elovl5 or elovl1a or elovl7a or LOC100695278 or LOC100697613
   Evidence: PMID 10970790

18. Very-Long-Chain 3-Oxoacyl Coenzyme A Reductase, EC 1.1.1.330
   3-oxo-13-cis-eicosenoyl-CoA + H+ + NADPH -> 3(S)-hydroxy-13-cis-eicosenoyl-CoA + NADP+  (cytosol)
   Genes: hsd17b12a or hsd17b12b
   Evidence: PMID 10970790

19. Very-Long-Chain (3R)-3-Hydroxyacyl Coenzyme A Dehydratase, EC 4.2.1.134
   3(S)-hydroxy-13-cis-eicosenoyl-CoA -> H2O + trans,cis-2,13-eicosadienoyl-CoA  (cytosol)
   Genes: hacd1 or LOC100702753 or hacd3 or higd2a or hacd2
   Evidence: PMID 10970790

20. Very-Long-Chain Enoyl Coenzyme A Reductase, EC 1.3.1.93
   H+ + NADPH + trans,cis-2,13-eicosadienoyl-CoA -> (13Z)-eicosenoyl-CoA + NADP+  (cytosol)
   Genes: tecra or tecrb
   Evidence: PMID 10970790

21. Very-Long-Chain 3-Oxoacyl Coenzyme A Synthase, EC 2.3.1.199
   (7Z)-octadecenoyl-CoA + H+ + malonyl-CoA -> 3-oxo-9-cis-eicosenoyl-CoA + CO2 + CoA  (cytosol)
   Genes: elovl6 or elovl1b or elovl6l or elovl4a or elovl5 or elovl1a or elovl7a or LOC100695278 or LOC100697613
   Evidence: PMID 10970790

22. Very-Long-Chain 3-Oxoacyl Coenzyme A Reductase, EC 1.1.1.330
   3-oxo-9-cis-eicosenoyl-CoA + H+ + NADPH -> 3(S)-hydroxy-9-cis-eicosenoyl-CoA + NADP+  (cytosol)
   Genes: hsd17b12a or hsd17b12b
   Evidence: PMID 10970790

23. Very-Long-Chain (3R)-3-Hydroxyacyl Coenzyme A Dehydratase, EC 4.2.1.134
   3(S)-hydroxy-9-cis-eicosenoyl-CoA -> H2O + trans,cis-2,9-eicosadienoyl-CoA  (cytosol)
   Genes: hacd1 or LOC100702753 or hacd3 or higd2a or hacd2
   Evidence: PMID 10970790

24. Very-Long-Chain Enoyl Coenzyme A Reductase, EC 1.3.1.93
   H+ + NADPH + trans,cis-2,9-eicosadienoyl-CoA -> 9-eicosenoyl-CoA + NADP+  (cytosol)
   Genes: tecra or tecrb
   Evidence: PMID 10970790

25. Very-Long-Chain 3-Oxoacyl Coenzyme A Synthase, EC 2.3.1.199
   9-eicosenoyl-CoA + H+ + malonyl-CoA -> 3-oxo-11cis-docosenoyl-CoA + CO2 + CoA  (cytosol)
   Genes: elovl6 or elovl1b or elovl6l or elovl4a or elovl5 or elovl1a or elovl7a or LOC100695278 or LOC100697613
   Evidence: PMID 10970790

26. Very-Long-Chain 3-Oxoacyl Coenzyme A Reductase, EC 1.1.1.330
   3-oxo-11cis-docosenoyl-CoA + H+ + NADPH -> 3(S)-hydroxy-11-cis-docosenoyl-CoA + NADP+  (cytosol)
   Genes: hsd17b12a or hsd17b12b
   Evidence: PMID 10970790

27. Very-Long-Chain (3R)-3-Hydroxyacyl Coenzyme A Dehydratase, EC 4.2.1.134
   3(S)-hydroxy-11-cis-docosenoyl-CoA -> H2O + trans,cis-2,11-docosadienoyl-CoA  (cytosol)
   Genes: hacd1 or LOC100702753 or hacd3 or higd2a or hacd2
   Evidence: PMID 10970790

28. Very-Long-Chain Enoyl Coenzyme A Reductase, EC 1.3.1.93
   H+ + NADPH + trans,cis-2,11-docosadienoyl-CoA -> (11Z)-docosenoyl-CoA + NADP+  (cytosol)
   Genes: tecra or tecrb
   Evidence: PMID 10970790

29. Very-Long-Chain 3-Oxoacyl Coenzyme A Synthase, EC 2.3.1.199
   (6Z,9Z)-octadecadienoyl-CoA + H+ + malonyl-CoA -> 3-oxo-eicosadienoyl-CoA + CO2 + CoA  (cytosol)
   Genes: elovl6 or elovl1b or elovl6l or elovl4a or elovl5 or elovl1a or elovl7a or LOC100695278 or LOC100697613
   Evidence: PMID 10970790

30. Very-Long-Chain 3-Oxoacyl Coenzyme A Reductase, EC 1.1.1.330
   3-oxo-eicosadienoyl-CoA + H+ + NADPH -> 3(S)-hydroxy-3-oxo-eicosadienoyl-CoA + NADP+  (cytosol)
   Genes: hsd17b12a or hsd17b12b
   Evidence: PMID 10970790

31. Very-Long-Chain (3R)-3-Hydroxyacyl Coenzyme A Dehydratase, EC 4.2.1.134
   3(S)-hydroxy-3-oxo-eicosadienoyl-CoA -> H2O + trans,cis-2,8,11-eicosatrienoyl-CoA  (cytosol)
   Genes: hacd1 or LOC100702753 or hacd3 or higd2a or hacd2
   Evidence: PMID 10970790

32. Very-Long-Chain Enoyl Coenzyme A Reductase, EC 1.3.1.93
   H+ + NADPH + trans,cis-2,8,11-eicosatrienoyl-CoA -> (8Z,11Z)-eicosadienoyl-CoA + NADP+  (cytosol)
   Genes: tecra or tecrb
   Evidence: PMID 10970790

Genes: elovl6, elovl1b, elovl6l, elovl4a, elovl5, elovl1a, elovl7a, LOC100695278, LOC100697613, hsd17b12a, hsd17b12b, hacd1, LOC100702753, hacd3, higd2a, hacd2, tecra, tecrb